Lipopolysaccharide biosynthesis in Fusobacterium hwasookii ChDC F206
Subsystem of 1307443.5 (emmamglass/PATHGENN), a genome-scale metabolic model of Fusobacterium hwasookii ChDC F206. It holds 17 reactions and 23 genes.
The model file names no subsystems; reactions are grouped by the subsystem or pathway that their identifiers have in BiGG, VMH, KEGG or MetaCyc, so a group may be only a fragment of its pathway.
The model names genes by KEGG entries, such as fhw:RN87_03155. These are probably homologs, not this organism's own genes.

1. D-glycero-D-manno-hepose 1-phosphate adenyltransferase (rxn13940_c), EC 2.7.7.70
   D-Glycero-D-manno-heptose1-phosphate + ATP => ADP-D-glycero-D-manno-heptose + PPi  (cytosol)
   Genes: fhw:RN87_03155 or fnc:HMPREF0946_02070 or fhw:RN87_06740

2. ADP-D-glycero-D-manno-heptose 6-epimerase (rxn03511_c), EC 5.1.3.20
   ADP-D-glycero-D-manno-heptose <=> ADP-L-glycero-D-manno-heptose  (cytosol)
   Genes: fhw:RN87_01020

3. Udp-2,3-Bis(3-Hydroxytetradecanoyl)Glucosamine:2,3-Bis-(3-Hydroxytetradecanoyl)-Alpha-D-Glucosaminyl-1-Phosphate 2,3-Bis(3-Hydroxytetradecanoyl)-Glucosaminyltransferase (rxn03159_c), EC 2.4.1.182
   UDP-2,3-bis(3-hydroxytetradecanoyl)glucosamine + Lipid X <=> Lipid A disaccharide + UDP  (cytosol)
   Genes: fhw:RN87_05985 or bacc:BRDCF_p905 or hmc:HYPMC_2860

4. Lipid-A 4'-Kinase (rxn27286_c), EC 2.7.1.130
   Lipid A disaccharide + ATP <=> Lipid IV(A) + ADP + H+  (cytosol)
   Genes: paeu:BN889_03330 or fhw:RN87_08870

5. Cmp-3-Deoxy-D-Manno-Oct-2-Ulosonate:Lipid Iva 3-Deoxy-D-Manno-Oct-2-Ulosonate Transferase (rxn03182_c), EC 2.4.99.12
   CMP-KDO + Lipid IV(A) <=> KDO-lipid IV(A) + CMP + H+  (cytosol)
   Genes: aace:A0U92_05830 or hor:Hore_18890 or vai:BU251_00985 or hhl:Halha_2401

6. Cmp-3-Deoxy-D-Manno-Oct-2-Ulosonate:(Kdo)-Lipid Iva 3-Deoxy-D-Manno-Oct-2-Ulosonate Transferase (rxn03439_c), EC 2.4.99.13
   CMP-KDO + KDO-lipid IV(A) <=> kdo2-lipid iva + CMP + H+  (cytosol)
   Genes: aace:A0U92_05830 or hor:Hore_18890 or vai:BU251_00985 or hhl:Halha_2401

7. LAUROYLACYLTRAN-RXN (rxn20026_c), EC 2.3.1.-, 2.3.1.241
   kdo2-lipid iva + Dodecanoyl-ACP <=> Lauroyl-KDO2-lipid IV(A) + ACP  (cytosol)
   Genes: fhw:RN87_08025 or fhw:RN87_07935

8. Endotoxin Synthesis (myristoyl transferase) (rxn06848_c), EC 2.3.1.-
   kdo2-lipid a + ACP <=> Lauroyl-KDO2-lipid IV(A) + Myristoyl-ACP  (cytosol)
   Genes: btrh:F543_17070

9. (3R)-3-Hydroxymyristoyl-[Acyl-Carrier Protein]:Udp-3-O-[(3R)-3-Hydroxymyristoyl]-Alpha-D-Glucosamine N-Acetyltransferase (rxn06723_c), EC 2.3.1.191
   UDP-2,3-bis(3-hydroxytetradecanoyl)glucosamine + ACP <=> UDP-3-O-(beta-hydroxymyristoyl)-D-glucosamine + HMA  (cytosol)
   Genes: fhw:RN87_03700

10. LpxC deacetylase (rxn31098_c), EC 3.5.1.108
   H2O + UDP-3-O-(beta-hydroxymyristoyl)-N-acetylglucosamine <=> Acetate + UDP-3-O-(beta-hydroxymyristoyl)-D-glucosamine  (cytosol)
   Genes: fhw:RN87_05965

11. (R)-3-Hydroxytetradecanoly-[Acyl-Carrier-Protein]:Udp-N-Acetyl-Glucosamine 3-O-(3-Hydroxytetradecanoyl)Transferase (rxn06729_c), EC 2.3.1.129
   UDP-N-acetylglucosamine + H+ + HMA <=> UDP-3-O-(beta-hydroxymyristoyl)-N-acetylglucosamine + ACP  (cytosol)
   Genes: fnc:HMPREF0946_00125

12. 2-Dehydro-3-deoxy-D-octonate-8-phosphate (rxn32365_c), EC 2.5.1.55, 4.1.2.16
   D-Arabinose5-phosphate + H2O + Phosphoenolpyruvate => Phosphate + 3-Deoxy-D-manno-octulosonate8-phosphate  (cytosol)
   Genes: fpd:CTM68_02330

13. 3-Deoxy-Manno-Octulosonate-8-Phosphatase (rxn32076_c), EC 3.1.3.45
   3-Deoxy-D-manno-octulosonate8-phosphate + H2O => KDO + Phosphate  (cytosol)
   Genes: fhw:RN87_11105

14. CTP:3-deoxy-D-manno-octulosonate cytidylyltransferase (rxn02405_c), EC 2.7.7.38
   CTP + KDO => CMP-KDO + PPi + H+  (cytosol)
   Genes: fhw:RN87_07295

15. sedoheptulose 7-phosphate isomerase (rxn13947_c), EC 5.3.1.28
   Sedoheptulose7-phosphate <=> D-Glycero-D-manno-heptose7-phosphate  (cytosol)
   Genes: fhw:RN87_05535

16. D-glycero-D-manno-heptose 7-phosphate kinase (rxn13941_c), EC 2.7.1.167
   D-Glycero-D-manno-heptose7-phosphate + ATP <=> D-Glycero-D-manno-heptose1-7-bisphosphate + ADP + H+  (cytosol)
   Genes: fhw:RN87_03155 or fnc:HMPREF0946_02070

17. D-glycero-alpha-D-manno-heptose 7-phosphate aldose-ketose-isomerase (rxn16611_c), EC 5.3.1.28
   Sedoheptulose7-phosphate <=> (5R)-5-[(1R)-1-hydroxy-2-(phosphonatooxy)ethyl]-alpha-D-lyxopyranose  (cytosol)
   Genes: fhw:RN87_05535